# Fanconi anemia pathway - Phyllostomus hastatus (greater spear-nosed bat)
KEGG pathway phas03460
Organism: Phyllostomus hastatus (greater spear-nosed bat) (Eukaryotes > Animals > Mammals > Chiroptera)
The steps and any description are KEGG's general ones. This genome's genes are matched to them by orthology.
Class: Genetic Information Processing > Replication and repair

The Fanconi anemia pathway is required for the efficient repair of damaged DNA, especially interstrand cross-links (ICLs). DNA ICL is directly recognized by FANCM and associated proteins, that recruit the FA core complex. The FA core complex monoubiquitinates FANCD2 and FANCI. The monoubiquitinated FANCD2/FANCI becomes an active form and interacts with a series of DNA repair proteins and facilitates downstream repair pathways. Fanconi anemia is caused by mutations in one of at least 13 FA genes and is characterized by congenital growth abnormalities, bone marrow failure and cancer predisposition.

Interactions and regulation (reference wiring, genes placed by orthology):
* The complex of ATRIP + ATR phosphorylates FANCM, FANCA, FANCG and FANCI.
* FANCM binds FAAP24 and CENPS/CENPX.
* FAAP24 binds TELO2.
* TELO2 activates ATR.
* ATR phosphorylates BRCA1.
* The complex of USP1 + WDR48 inhibits FANCL.
* The complex of FANCM + FANCG + FANCL + FAAP100 + FANCA + FANCB + UBE2T + CENPS/CENPX + FANCC + FAAP24 + HES1 + FANCE + FANCF ubiquitinates FANCI and FANCD2.
* FANCD2 activates BRCA2 and FAN1.
* BRCA2 activates RAD51.
* FAN1 activates the complex of MLH1 + PMS2.
* The complex of BLM + RMI1 + RMI2 + TOP3B/TOP3A binds FANCM and RPA1/RPA2/RPA3.
* BRIP1 binds the complex of PALB2 + BRCA2.
* BRIP1 activates the complex of MLH1 + PMS2.
* The complex of PALB2 + BRCA2 activates RAD51C.

Genes:
* REV3L (123822218): DNA polymerase zeta catalytic subunit isoform X1 [K02350; EC 2.7.7.7]
* TOP3B (123806635): DNA topoisomerase 3-beta-1 isoform X1 [K03165; EC 5.6.2.1]
* TOP3A (123809198): DNA topoisomerase 3-alpha isoform X1 [K03165; EC 5.6.2.1]
* POLH (123821557): DNA polymerase eta isoform X1 [K03509; EC 2.7.7.7]
* POLI (123826422): DNA polymerase iota isoform X1 [K03510; EC 2.7.7.7]
* POLK (123824532): DNA polymerase kappa [K03511; EC 2.7.7.7]
* REV1 (123811968): DNA repair protein REV1 isoform X1 [K03515; EC 2.7.7.-]
* RAD51 (123808206): DNA repair protein RAD51 homolog 1 [K04482]
* HES1 (123827079): transcription factor HES-1 [K06054]
* ATR (123827058): serine/threonine-protein kinase ATR [K06640; EC 2.7.11.1]
* RPA1 (123817044): replication protein A 70 kDa DNA-binding subunit [K07466]
* MLH1 (123830393): DNA mismatch repair protein Mlh1 [K08734]
* BRCA2 (123822747): breast cancer type 2 susceptibility protein isoform X1 [K08775]
* MUS81 (123829461): crossover junction endonuclease MUS81 [K08991; EC 3.1.22.-]
* SLX4 (123807194): LOW QUALITY PROTEIN: structure-specific endonuclease subunit SLX4 [K10484]
* BRCA1 (123817357): breast cancer type 1 susceptibility protein isoform X1 [K10605; EC 2.3.2.27]
* FANCL (123811400): E3 ubiquitin-protein ligase FANCL [K10606; EC 2.3.2.27]
* RPA2 (123831884): replication protein A 32 kDa subunit [K10739]
* RPA3 (123811805): replication protein A 14 kDa subunit [K10740]
* ERCC4 (123806438): DNA repair endonuclease XPF [K10848; EC 3.1.-.-]
* ERCC1 (123822978): DNA excision repair protein ERCC-1 [K10849]
* PMS2 (123811920): mismatch repair endonuclease PMS2 isoform X1 [K10858]
* RAD51C (123817399): DNA repair protein RAD51 homolog 3 isoform X1 [K10870]
* EME1 (123817079): crossover junction endonuclease EME1 [K10882; EC 3.1.22.-]
* EME2 (123807091): probable crossover junction endonuclease EME2 isoform X1 [K10883]
* FANCA (123805815): Fanconi anemia group A protein [K10888]
* FANCB (123830133): Fanconi anemia group B protein [K10889]
* FANCC (123819467): Fanconi anemia group C protein [K10890]
* FANCD2 (123814522): Fanconi anemia group D2 protein isoform X1 [K10891]
* FANCE (123816666): Fanconi anemia group E protein isoform X1 [K10892]
* FANCF (123810203): Fanconi anemia group F protein [K10893]
* FANCG (123819861): Fanconi anemia group G protein isoform X1 [K10894]
* FANCI (123809575): Fanconi anemia group I protein [K10895]
* FANCM (123825189): Fanconi anemia group M protein [K10896]
* PALB2 (123825606): partner and localizer of BRCA2 isoform X1 [K10897]
* FAAP24 (123823756): Fanconi anemia core complex-associated protein 24 isoform X1 [K10898]
* BLM (123809605): Bloom syndrome protein isoform X1 [K10901; EC 5.6.2.4]
* ATRIP (123830536): ATR-interacting protein [K10905]
* RMI1 (123819660): recQ-mediated genome instability protein 1 [K10990]
* FAAP100 (123816898): Fanconi anemia core complex-associated protein 100 isoform X1 [K10993]
* TELO2 (123807246): telomere length regulation protein TEL2 homolog [K11137]
* CENPS (123832207): centromere protein S [K11511]
* USP1 (123816486): ubiquitin carboxyl-terminal hydrolase 1 [K11832; EC 3.4.19.12]
* UBE2T (123833445): ubiquitin-conjugating enzyme E2 T isoform X1 [K13960; EC 2.3.2.23]
* SLX1A (123825530): structure-specific endonuclease subunit SLX1 isoform X1 [K15078; EC 3.6.1.-]
* CENPX (123817356): centromere protein X isoform X1 [K15360]
* WDR48 (123830384): WD repeat-containing protein 48 [K15361]
* BRIP1 (123817246): Fanconi anemia group J protein isoform X1 [K15362; EC 5.6.2.3]
* FAN1 (123809704): fanconi-associated nuclease 1 [K15363; EC 3.1.21.-, 3.1.4.1]
* RMI2 (123806423): recQ-mediated genome instability protein 2 [K15365]
* POLN (123815884): DNA polymerase nu [K16618; EC 2.7.7.7]
